Murein Recycling in Moritella viscosa
Subsystem of EMBL GEMs Moritella viscosa, a genome-scale metabolic model of Moritella viscosa. It holds 31 reactions and 24 genes.
The model file names no subsystems; reactions are grouped by the subsystem or pathway that their identifiers have in BiGG, VMH, KEGG or MetaCyc, so a group may be only a fragment of its pathway.

1. L-alanyl-gamma-glutamate epimerase, EC 5.1.1.20
   L-alanine-D-glutamate <=> L-alanine-L-glutamate  (cytosol)

2. L-alanyl-gamma-L-glutamate peptidase, EC 3.4.13.18
   L-alanine-L-glutamate + H2O => L-Alanine + L-Glutamate  (cytosol)
   Genes: BT797_RS01470

3. Murein D,D-endopeptidase (murein3px4p) (periplasm)
   H2O + Two disacharide linked murein units, tripeptide crosslinked tetrapeptide (A2pm->D-ala) (middle of chain) => Two linked disacharide tetrapeptide and tripeptide murein units (uncrosslinked, middle of chain)  (periplasm)
   Genes: WP_045112473.1

4. Murein lytic transglycosylase (murein4p3p) (periplasm)
   Two linked disacharide tetrapeptide and tripeptide murein units (uncrosslinked, middle of chain) => N-Acetyl-D-glucosamine(anhydrous)N-Acetylmuramyl-tripeptide + N-Acetyl-D-glucosamine(anhydrous)N-Acetylmuramyl-tetrapeptide  (periplasm)
   Genes: WP_045109028.1 or BT797_RS01935 or WP_045112404.1 or WP_082276038.1

5. N-Acetyl-D-glucosamine(anhydrous)N-Acetylmuramyl-tripeptide amidase (periplasm)
   N-Acetyl-D-glucosamine(anhydrous)N-Acetylmuramyl-tripeptide + H2O => L-alanine-D-glutamate-meso-2,6-diaminoheptanedioate + N-Acetyl-D-glucosamine(anhydrous)N-Acetylmuramic acid  (periplasm)
   Genes: BT797_RS00560

6. Tripeptide (LalaDgluMdap) transport via ABC system (periplasm)
   ATP [cytosol] + H2O [cytosol] + L-alanine-D-glutamate-meso-2,6-diaminoheptanedioate [periplasm] => L-alanine-D-glutamate-meso-2,6-diaminoheptanedioate [cytosol] + ADP [cytosol] + H+ [cytosol] + Phosphate [cytosol]
   Genes: oppF and oppD and WP_045111713.1 and WP_045111714.1 and WP_045111715.1

7. UDP-N-acetylmuramate:L-alanyl-gamma-D-glutamyl-meso-diaminopimelate ligase
   L-alanine-D-glutamate-meso-2,6-diaminoheptanedioate + ATP + UDP-N-acetylmuramate => ADP + H+ + Phosphate + UDP-N-acetylmuramoyl-L-alanyl-D-gamma-glutamyl-meso-2,6-diaminopimelate  (cytosol)
   Genes: WP_045111769.1

8. GlcNAc-anhMurNAc transport in via proton symport (periplasm)
   N-Acetyl-D-glucosamine(anhydrous)N-Acetylmuramic acid [periplasm] + H+ [periplasm] => N-Acetyl-D-glucosamine(anhydrous)N-Acetylmuramic acid [cytosol] + H+ [cytosol]
   Genes: WP_045109043.1

9. N-Acetyl-D-glucosamine(anhydrous)N-Acetylmuramyl beta -1,4-N-acetylglucosaminidase
   N-Acetyl-D-glucosamine(anhydrous)N-Acetylmuramic acid + H2O => N-Acetyl-D-glucosamine + 1,6-anhydrous-N-Acetylmuramate  (cytosol)
   Genes: nagZ

10. N-acetylglucosamine kinase, EC 2.7.1.59
   N-Acetyl-D-glucosamine + ATP => N-Acetyl-D-glucosamine 6-phosphate + ADP + H+  (cytosol)
   Genes: WP_045109230.1

11. 1,6-anhydrous-N-Acetylmuramate kinase
   1,6-anhydrous-N-Acetylmuramate + ATP + H2O => N-acetylmuramate 6-phosphate + ADP + H+  (cytosol)
   Genes: WP_045111684.1

12. GlcNAc-anhMurNAc tripeptide transport in via proton symport (periplasm)
   N-Acetyl-D-glucosamine(anhydrous)N-Acetylmuramyl-tripeptide [periplasm] + H+ [periplasm] => N-Acetyl-D-glucosamine(anhydrous)N-Acetylmuramyl-tripeptide [cytosol] + H+ [cytosol]
   Genes: WP_045109043.1

13. N-Acetyl-D-glucosamine(anhydrous)N-Acetylmuramyl-tripeptide amidase
   N-Acetyl-D-glucosamine(anhydrous)N-Acetylmuramyl-tripeptide + H2O => L-alanine-D-glutamate-meso-2,6-diaminoheptanedioate + N-Acetyl-D-glucosamine(anhydrous)N-Acetylmuramic acid  (cytosol)
   Genes: ampD

14. N-Acetyl-D-glucosamine(anhydrous)N-Acetylmuramyl-tripeptide beta -1,4-N-acetylglucosaminidase
   N-Acetyl-D-glucosamine(anhydrous)N-Acetylmuramyl-tripeptide + H2O => N-Acetyl-D-glucosamine + 1,6-anhydrous-N-Acetylmuramyl-tripeptide  (cytosol)
   Genes: nagZ

15. Anhydrous-N-Acetylmuramyl-tripeptide amidase
   1,6-anhydrous-N-Acetylmuramyl-tripeptide + H2O => L-alanine-D-glutamate-meso-2,6-diaminoheptanedioate + 1,6-anhydrous-N-Acetylmuramate  (cytosol)
   Genes: ampD

16. N-Acetyl-D-glucosamine(anhydrous)N-Acetylmuramyl-tetrapeptide amidase (periplasm)
   N-Acetyl-D-glucosamine(anhydrous)N-Acetylmuramyl-tetrapeptide + H2O => L-alanine-D-glutamate-meso-2,6-diaminoheptanedioate-D-alanine + N-Acetyl-D-glucosamine(anhydrous)N-Acetylmuramic acid  (periplasm)
   Genes: BT797_RS00560

17. Tetrapeptide (LalaDgluMdapDala) transport via ABC system (periplasm)
   ATP [cytosol] + H2O [cytosol] + L-alanine-D-glutamate-meso-2,6-diaminoheptanedioate-D-alanine [periplasm] => L-alanine-D-glutamate-meso-2,6-diaminoheptanedioate-D-alanine [cytosol] + ADP [cytosol] + H+ [cytosol] + Phosphate [cytosol]
   Genes: oppF and oppD and WP_045111713.1 and WP_045111714.1 and WP_045111715.1

18. UDP-N-acetylmuramate:L-alanyl-gamma-D-glutamyl-meso-diaminopimelate-D-alanine ligase
   L-alanine-D-glutamate-meso-2,6-diaminoheptanedioate-D-alanine + ATP + UDP-N-acetylmuramate => ADP + H+ + Phosphate + UDP-N-acetylmuramoyl-L-alanyl-D-gamma-glutamyl-meso-2,6-diaminopimelate-D-alanine  (cytosol)
   Genes: WP_045111769.1

19. UDP-N-acetylmuramoyl-L-alanyl-D-gamma-glutamyl-meso-2,6-diaminopimelate-D-alanine L,D-carboxypeptidase
   H2O + UDP-N-acetylmuramoyl-L-alanyl-D-gamma-glutamyl-meso-2,6-diaminopimelate-D-alanine => D-Alanine + UDP-N-acetylmuramoyl-L-alanyl-D-gamma-glutamyl-meso-2,6-diaminopimelate  (cytosol)

20. GlcNAc-anhMurNAc tetrapeptide transport in via proton symport (periplasm)
   N-Acetyl-D-glucosamine(anhydrous)N-Acetylmuramyl-tetrapeptide [periplasm] + H+ [periplasm] => N-Acetyl-D-glucosamine(anhydrous)N-Acetylmuramyl-tetrapeptide [cytosol] + H+ [cytosol]
   Genes: WP_045109043.1

21. N-Acetyl-D-glucosamine(anhydrous)N-Acetylmuramyl-tetrapeptide amidase
   N-Acetyl-D-glucosamine(anhydrous)N-Acetylmuramyl-tetrapeptide + H2O => L-alanine-D-glutamate-meso-2,6-diaminoheptanedioate-D-alanine + N-Acetyl-D-glucosamine(anhydrous)N-Acetylmuramic acid  (cytosol)
   Genes: ampD

22. N-Acetyl-D-glucosamine(anhydrous)N-Acetylmuramyl-tetrapeptide beta -1,4-N-acetylglucosaminidase
   N-Acetyl-D-glucosamine(anhydrous)N-Acetylmuramyl-tetrapeptide + H2O => N-Acetyl-D-glucosamine + 1,6-anhydrous-N-Acetylmuramyl-tetrapeptide  (cytosol)
   Genes: nagZ

23. Anhydrous-N-Acetylmuramyl-tetrapeptide amidase
   1,6-anhydrous-N-Acetylmuramyl-tetrapeptide + H2O => L-alanine-D-glutamate-meso-2,6-diaminoheptanedioate-D-alanine + 1,6-anhydrous-N-Acetylmuramate  (cytosol)
   Genes: ampD

24. Murein D,D-endopeptidase (murein5px4p) (periplasm)
   H2O + Two disacharide linked murein units, pentapeptide crosslinked tetrapeptide (A2pm->D-ala) (middle of chain) => Two linked disacharide pentapeptide and tetrapeptide murein units (uncrosslinked, middle of chain)  (periplasm)
   Genes: WP_045112473.1

25. Murein D,D-endopeptidase (murein4px4px4p) (periplasm)
   H2O + Three disacharide linked murein units (tetrapeptide crosslinked tetrapeptide (A2pm->D-ala) & tetrapeptide corsslinked tetrapeptide (A2pm->D-ala)) (middle of chain) => Three disacharide linked murein units (tetrapeptide crosslinked tetrapeptide (A2pm->D-ala), one uncrosslinked tetrapaptide) (middle of chain)  (periplasm)
   Genes: WP_045112473.1

26. Murein lytic transglycosylase (murein4px4p4p) (periplasm)
   Three disacharide linked murein units (tetrapeptide crosslinked tetrapeptide (A2pm->D-ala), one uncrosslinked tetrapaptide) (middle of chain) => N-Acetyl-D-glucosamine(anhydrous)N-Acetylmuramyl-tetrapeptide + Two disacharide linked murein units, tetrapeptide corsslinked tetrapeptide (A2pm->D-ala) (middle of chain)  (periplasm)
   Genes: WP_045109028.1 or BT797_RS01935 or WP_045112404.1 or WP_082276038.1

27. Murein D,D-endopeptidase (murein4px4p) (periplasm)
   H2O + Two disacharide linked murein units, tetrapeptide corsslinked tetrapeptide (A2pm->D-ala) (middle of chain) => Two linked disacharide tetrapeptide murein units (uncrosslinked, middle of chain)  (periplasm)
   Genes: WP_045112473.1

28. Murein lytic transglycosylase (murein4p4p) (periplasm)
   Two linked disacharide tetrapeptide murein units (uncrosslinked, middle of chain) => 2 N-Acetyl-D-glucosamine(anhydrous)N-Acetylmuramyl-tetrapeptide  (periplasm)
   Genes: WP_045109028.1 or BT797_RS01935 or WP_045112404.1 or WP_082276038.1

29. Murein L,D-endopeptidase (murein3px3p) (periplasm)
   H2O + Two disacharide linked murein units, tripeptide crosslinked tripeptide (A2pm->A2pm) (middle of chain) => Two linked disacharide tripeptide murein units (uncrosslinked, middle of chain)  (periplasm)
   Genes: WP_045108939.1 or bepA or WP_045110176.1 or WP_045111683.1 or WP_045112110.1 or WP_045112199.1

30. Murein lytic transglycosylase (murein3p3p) (periplasm)
   Two linked disacharide tripeptide murein units (uncrosslinked, middle of chain) => 2 N-Acetyl-D-glucosamine(anhydrous)N-Acetylmuramyl-tripeptide  (periplasm)
   Genes: WP_045109028.1 or BT797_RS01935 or WP_045112404.1 or WP_082276038.1

31. Murein L,D-endopeptidase (murein5px3p) (periplasm)
   H2O + Two disacharide linked murein units, pentapeptide corsslinked tripeptide (A2pm->A2pm) (middle of chain) => Two linked disacharide pentapeptide and tripeptide murein units (uncrosslinked, middle of chain)  (periplasm)
   Genes: WP_045108939.1 or bepA or WP_045110176.1 or WP_045111683.1 or WP_045112110.1 or WP_045112199.1

Genes: oppF, oppD, WP_045111713.1, WP_045111714.1, WP_045111715.1, WP_045109230.1, ampD, BT797_RS00560, nagZ, WP_045109043.1, WP_045111684.1, BT797_RS01470, WP_045112473.1, WP_045108939.1, bepA, WP_045110176.1, WP_045111683.1, WP_045112110.1, WP_045112199.1, WP_045109028.1, BT797_RS01935, WP_045112404.1, WP_082276038.1, WP_045111769.1